# Protein export - Macrosteles quadrilineatus (aster leafhopper)
KEGG pathway mqu03060
Organism: Macrosteles quadrilineatus (aster leafhopper) (Eukaryotes > Animals > Insects > other Insecta)
Genes are placed on KEGG's reference pathway by orthology. The organism may not use every step.
Class: Genetic Information Processing > Folding, sorting and degradation

Genes
* 128994484: mitochondrial inner membrane protein OXA1L-like isoform X1 [K03217]
* 129004840: mitochondrial inner membrane protein OXA1L-like isoform X1 [K03217]
* Srp54k (128991525): signal recognition particle subunit SRP54 [K03106; EC 3.6.5.4]
* 128981906: protein transport protein Sec61 subunit alpha [K10956]
* 128987201: protein transport protein Sec61 subunit alpha [K10956]
* Sec61beta (129000729): protein transport protein Sec61 subunit beta [K09481]
* 128987757: protein transport protein Sec61 subunit gamma [K07342]
* Trp1 (129004499): translocation protein SEC62 [K12275]
* Sec63 (128985964): translocation protein SEC63 homolog isoform X1 [K09540]
* Hsc70-3 (128993223): endoplasmic reticulum chaperone BiP [K09490; EC 5.6.1.10]
* 129001542: signal recognition particle 9 kDa protein-like [K03109]
* 129001719: signal recognition particle 9 kDa protein-like [K03109]
* 128983009: signal recognition particle 14 kDa protein-like [K03104]
* 128998429: signal recognition particle 14 kDa protein-like [K03104]
* Srp72 (128985775): signal recognition particle subunit SRP72 [K03108]
* Srp68 (128986030): signal recognition particle subunit SRP68 [K03107]
* 128982064: signal recognition particle 19 kDa protein-like [K03105]
* 128998778: signal recognition particle 19 kDa protein-like [K03105]
* SrpRalpha (128985631): signal recognition particle receptor subunit alpha homolog [K13431]
* 129002850: signal recognition particle receptor subunit beta-like [K12272]
* 129003180: signal recognition particle receptor subunit beta-like [K12272]
* 128996206: ATPase ASNA1 homolog [K01551; EC 7.3.2.7, 7.3.-.-]
* 128999584: Golgi to ER traffic protein 4 homolog [K23387]
* 128998817: ubiquitin-like protein 4A-B [K23388]
* 129002711: ubiquitin-like protein 4A [K23388]
* 129002836: ubiquitin-like protein 4A [K23388]
* 129005642: small glutamine-rich tetratricopeptide repeat-containing protein alpha-like [K16365]
* 129006005: small glutamine-rich tetratricopeptide repeat-containing protein alpha-like [K16365]
* 128987026: guided entry of tail-anchored proteins factor 1-like [K22384]
* 128994626: transmembrane protein 208 [K27164]
* 128990322: signal peptidase complex subunit 1-like [K12946; EC 3.4.-.-]
* 128990404: signal peptidase complex subunit 1-like [K12946; EC 3.4.-.-]
* Spase25 (129001044): signal peptidase complex subunit 2 [K12947; EC 3.4.-.-]
* 128986166: signal peptidase complex subunit 3-like [K12948; EC 3.4.-.-]
* 128986787: signal peptidase complex subunit 3-like isoform X1 [K12948; EC 3.4.-.-]
* twr (128983517): signal peptidase complex catalytic subunit SEC11A [K13280; EC 3.4.21.89]
* 128986995: mitochondrial inner membrane protease subunit 1 [K09647; EC 3.4.21.-]
* 128981959: mitochondrial inner membrane protease subunit 2-like [K09648; EC 3.4.21.-]
* 129000089: mitochondrial inner membrane protease subunit 2-like [K09648; EC 3.4.21.-]
